Pathway: Glycerophospholipid metabolism - Corynebacterium lactis
KEGG pathway clw00564
Organism: Corynebacterium lactis (Prokaryotes > Bacteria > Actinomycetota > Corynebacterium)
Derived from the reference map by orthology, which does not show that the pathway is active here.
Class: Metabolism > Lipid metabolism

Reactions:
* Phosphatidate => CDP-diacylglycerol. CTP + Phosphatidate <=> Diphosphate + CDP-diacylglycerol (R01799, EC 2.7.7.41). Catalysed by phosphatidate cytidylyltransferase: CLAC_05220.
* 1,2-Diacyl-sn-glycerol => Phosphatidate. ATP + 1,2-Diacyl-sn-glycerol <=> ADP + Phosphatidate (R02240, EC 2.7.1.107). Catalysed by diacylglycerol kinase (ATP): CLAC_08625.
* sn-Glycero-3-phosphocholine => sn-Glycerol 3-phosphate + Choline. sn-Glycero-3-phosphocholine + H2O <=> Choline + sn-Glycerol 3-phosphate (R01030, EC 3.1.4.46). Catalysed by glycerophosphoryl diester phosphodiesterase: CLAC_10445, CLAC_11125.
* sn-Glycerol 3-phosphate <=> Glycerone phosphate. sn-Glycerol 3-phosphate + NAD+ <=> Glycerone phosphate + NADH + H+ (R00842, EC 1.1.1.94). Catalysed by glycerol-3-phosphate dehydrogenase (NAD(P)+): CLAC_04995.
* 1-Acyl-sn-glycerol 3-phosphate => Phosphatidate. Phosphatidate + CoA <=> 1-Acyl-sn-glycerol 3-phosphate + Acyl-CoA (R02241, EC 2.3.1.51). Catalysed by 1-acyl-sn-glycerol-3-phosphate acyltransferase: CLAC_07975.
* sn-Glycerol 3-phosphate <=> Glycerone phosphate. sn-Glycerol 3-phosphate + NADP+ <=> Glycerone phosphate + NADPH + H+ (R00844, EC 1.1.1.94). Catalysed by glycerol-3-phosphate dehydrogenase (NAD(P)+): CLAC_04995.
* sn-Glycerol 3-phosphate <=> Glycerone phosphate. sn-Glycerol 3-phosphate + FAD <=> Glycerone phosphate + FADH2 (R00848, EC 1.1.5.3). Catalysed by glycerol-3-phosphate dehydrogenase: CLAC_08640, CLAC_11975.
* Ethanolamine <=> Acetaldehyde. Ethanolamine <=> Acetaldehyde + Ammonia (R00749, EC 4.3.1.7). Catalysed by ethanolamine ammonia-lyase large subunit: CLAC_06985; ethanolamine ammonia-lyase small subunit: CLAC_06990.
* sn-Glycero-3-phosphoethanolamine => Ethanolamine + sn-Glycerol 3-phosphate. sn-Glycero-3-phosphoethanolamine + H2O <=> Ethanolamine + sn-Glycerol 3-phosphate (R01470, EC 3.1.4.46). Catalysed by glycerophosphoryl diester phosphodiesterase: CLAC_10445, CLAC_11125.
* CDP-diacylglycerol => Phosphatidylglycerophosphate. CDP-diacylglycerol + sn-Glycerol 3-phosphate <=> CMP + Phosphatidylglycerophosphate (R01801, EC 2.7.8.5). Catalysed by CDP-diacylglycerol---glycerol-3-phosphate 3-phosphatidyltransferase: CLAC_05440.
* Phosphatidylglycerol => Cardiolipin. 2 Phosphatidylglycerol <=> Cardiolipin + Glycerol (R07390, EC 2.7.8.-). Catalysed by cardiolipin synthase A/B: CLAC_06385.
* CDP-diacylglycerol => Phosphatidylcholine. CDP-diacylglycerol + Choline <=> CMP + Phosphatidylcholine (R05794, EC 2.7.8.24). Catalysed by phosphatidylcholine synthase: CLAC_11720.
